Ceacam11
Organism: Mus musculus (translated from human by orthology)
Evidence: text mining, prediction, high-throughput screens or automatic expansion of pathway diagrams; not curated as such by hand
Identifier: Q9D0Z8

Text-mined or predicted regulation:
Gli2 (Transcription activator GLI2) represses transcription of Ceacam11 [TFactS, DoRothEA confidence D; PMID 14691458]
Transcription factors without a cited paper, each regulates transcription of Ceacam11: Ctcf [PAZAR, DoRothEA confidence D]